Ectoine biosynthesis in Actinomadura chibensis

Class: Amine and polyamine biosynthesis. Proteins placed by automatic annotation (unreviewed entries).

Sub-pathway: L-ectoine from L-aspartate 4-semialdehyde
Step 1 of 3: diaminobutyrate--2-oxoglutarate transaminase (EC 2.6.1.76). Genes: ectB (FXF69_21705, A0A5D0NK00)
  L-2,4-diaminobutanoate + 2-oxoglutarate = L-aspartate 4-semialdehyde + L-glutamate [RHEA:11160]
Step 2 of 3: diaminobutyrate acetyltransferase (EC 2.3.1.178). Genes: ectA (FXF69_21710, A0A5D0NKC8)
  L-2,4-diaminobutanoate + acetyl-CoA = (2S)-4-acetamido-2-aminobutanoate + CoA + H(+) [RHEA:16901]
Step 3 of 3: ectoine synthase (EC 4.2.1.108). Genes: ectC (FXF69_21700, A0A5D0NJW0)
  (2S)-4-acetamido-2-aminobutanoate = L-ectoine + H2O [RHEA:17281]
